MapMan bin: Protein translocation > chloroplast > inner envelope TIC translocation system > co-chaperone (Tic40)
Species: Miscanthus sinensis
Database: MapMan bin assignment (PLAZA 5.0)
Identifier: 23.1.3.3
Parent bin: Protein translocation > chloroplast > inner envelope TIC translocation system

Genes assigned to this bin (2):
- Misin11G086100
- Misin12G087200
